Nutrient uptake > nitrogen assimilation > nitrate uptake system > signalling factor (NRG2)
Magnolia biondii, MapMan bin assignment (PLAZA 5.0)

Identifier: 25.1.2.2
Parent bin: Nutrient uptake > nitrogen assimilation > nitrate uptake system

Genes assigned to this bin (2):
- MBI04_g33723_MAGBIO
- MBI04_g46825_MAGBIO
